L-threonine biosynthesis in Marinibacterium profundimaris

Class: Amino-acid biosynthesis. Proteins placed by automatic annotation (unreviewed entries).

Sub-pathway: L-threonine from L-aspartate
Step 1 of 5: aspartate kinase (EC 2.7.2.4). Genes: ATO3_20540 (A0A225NFD6)
  L-aspartate + ATP = 4-phospho-L-aspartate + ADP [RHEA:23776]
Step 2 of 5: aspartate-semialdehyde dehydrogenase (EC 1.2.1.11). Genes: asd (ATO3_07020, A0A225NNH7)
  L-aspartate 4-semialdehyde + phosphate + NADP(+) = 4-phospho-L-aspartate + NADPH + H(+) [RHEA:24284]
Step 5 of 5: threonine synthase (EC 4.2.3.1). Genes: ATO3_20610 (A0A225NDV3)
  O-phospho-L-homoserine + H2O = L-threonine + phosphate [RHEA:10840]

Not placed at a step:
Other members. Genes: ATO3_23295 (A0A225NGX2)
